Selenocysteinyl-tRNA(Sec) biosynthesis in Pollutimonas nitritireducens

Class: Aminoacyl-tRNA biosynthesis. Proteins placed by automatic annotation (unreviewed entries).

Sub-pathway: L-seryl-tRNA(Sec) from L-serine and tRNA(Sec)
Step 1 of 1: serine--tRNA ligase (EC 6.1.1.11). Genes: serS (CR155_14440, A0A2N4UDR7)
  tRNA(Ser) + L-serine + ATP = L-seryl-tRNA(Ser) + AMP + diphosphate + H(+) [RHEA:12292]
  tRNA(Sec) + L-serine + ATP = L-seryl-tRNA(Sec) + AMP + diphosphate + H(+) [RHEA:42580]
